Clusters of the STRING functional association network
Organism: Triticum urartu

Sodium/hydrogen exchanger family, and Cinnamyl alcohol dehydrogenase-like: TRIUR3_18477, TRIUR3_28374, TRIUR3_29696, TRIUR3_26390, T1M5V3_TRIUA
Mixed, incl. Proteinase inhibitor I13, potato inhibitor I, and Nodulin-like: TRIUR3_27271, TRIUR3_15081, TRIUR3_18878, TRIUR3_33479, TRIUR3_16832, TRIUR3_22719
Pectin lyase fold, and Fibronectin type III-like domain: TRIUR3_16072, TRIUR3_16546, TRIUR3_02388, TRIUR3_28090, TRIUR3_29713, TRIUR3_06681, TRIUR3_17717, TRIUR3_13318, TRIUR3_18671, TRIUR3_29195, TRIUR3_12229, TRIUR3_22917, TRIUR3_22428, TRIUR3_09208, TRIUR3_29822, TRIUR3_29760, TRIUR3_20564, TRIUR3_04172, TRIUR3_27796, TRIUR3_19604, TRIUR3_28927, TRIUR3_22916, TRIUR3_11849, TRIUR3_19991, TRIUR3_22914, TRIUR3_17718, TRIUR3_22430, TRIUR3_21188, TRIUR3_32637, TRIUR3_13279, TRIUR3_23648, TRIUR3_33483, TRIUR3_15419, TRIUR3_03994, TRIUR3_17592, TRIUR3_28828, TRIUR3_15181, T1LFV2_TRIUA, T1LH91_TRIUA, T1LVN1_TRIUA, T1MA22_TRIUA, T1MBC8_TRIUA, T1MDZ3_TRIUA, T1MI37_TRIUA, T1MK76_TRIUA, T1MVU8_TRIUA, T1N1K4_TRIUA, T1N2K7_TRIUA, T1NDS4_TRIUA, T1NMP3_TRIUA, T1NRF0_TRIUA, T1NTD7_TRIUA
Pectin lyase fold, and Parallel beta-helix repeats: TRIUR3_16072, TRIUR3_16546, TRIUR3_02388, TRIUR3_28090, TRIUR3_06681, TRIUR3_17717, TRIUR3_13318, TRIUR3_29195, TRIUR3_09208, TRIUR3_29822, TRIUR3_29760, TRIUR3_20564, TRIUR3_28927, TRIUR3_11849, TRIUR3_19991, TRIUR3_22914, TRIUR3_17718, TRIUR3_22430, TRIUR3_21188, TRIUR3_32637, TRIUR3_15419, TRIUR3_03994, TRIUR3_17592, TRIUR3_15181, T1MA22_TRIUA, T1MBC8_TRIUA, T1MI37_TRIUA, T1MK76_TRIUA, T1MVU8_TRIUA, T1N1K4_TRIUA, T1N2K7_TRIUA, T1NRF0_TRIUA, T1NTD7_TRIUA
Pectin lyase fold, and Parallel beta-helix repeats: TRIUR3_16072, TRIUR3_16546, TRIUR3_28090, TRIUR3_06681, TRIUR3_13318, TRIUR3_29195, TRIUR3_29822, TRIUR3_29760, TRIUR3_28927, TRIUR3_11849, TRIUR3_19991, TRIUR3_22914, TRIUR3_17718, TRIUR3_22430, TRIUR3_21188, TRIUR3_15419, TRIUR3_03994, TRIUR3_17592, TRIUR3_15181, T1MA22_TRIUA, T1MBC8_TRIUA, T1MI37_TRIUA, T1MK76_TRIUA, T1MVU8_TRIUA, T1N2K7_TRIUA, T1NRF0_TRIUA, T1NTD7_TRIUA
Pectin catabolic process, and Parallel beta-helix repeats: TRIUR3_16072, TRIUR3_16546, TRIUR3_28090, TRIUR3_06681, TRIUR3_29195, TRIUR3_29822, TRIUR3_11849, TRIUR3_19991, TRIUR3_22914, TRIUR3_22430, TRIUR3_15419, TRIUR3_03994, TRIUR3_17592, TRIUR3_15181, T1MBC8_TRIUA, T1MK76_TRIUA, T1MVU8_TRIUA, T1NRF0_TRIUA, T1NTD7_TRIUA
Pectin catabolic process, and Parallel beta-helix repeats: TRIUR3_16072, TRIUR3_16546, TRIUR3_28090, TRIUR3_29195, TRIUR3_11849, TRIUR3_22430, TRIUR3_15419, TRIUR3_17592, T1MBC8_TRIUA, T1MVU8_TRIUA, T1NRF0_TRIUA
Pectate lyase activity, and Aspartyl esterase activity: TRIUR3_16546, TRIUR3_28090, TRIUR3_11849, TRIUR3_22430, T1MBC8_TRIUA, T1MVU8_TRIUA
Amb_all, and Aspartyl esterase activity: TRIUR3_16072, TRIUR3_29195, TRIUR3_15419, TRIUR3_17592, T1NRF0_TRIUA
Pectate lyase activity, and Pectinesterase, catalytic: TRIUR3_06681, TRIUR3_29822, TRIUR3_03994, TRIUR3_15181, T1MK76_TRIUA
Beta-D-xylosidase, and Glycoside hydrolase, family 28: TRIUR3_29713, TRIUR3_12229, TRIUR3_22917, TRIUR3_04172, TRIUR3_27796, TRIUR3_22916, TRIUR3_13279, TRIUR3_33483, TRIUR3_28828, T1LFV2_TRIUA, T1LH91_TRIUA, T1MDZ3_TRIUA, T1NDS4_TRIUA
Mixed, incl. Fibronectin type III-like domain, and Glycosyl hydrolases family 28: TRIUR3_29713, TRIUR3_27796, TRIUR3_13279, T1LFV2_TRIUA, T1LH91_TRIUA, T1MDZ3_TRIUA, T1NDS4_TRIUA
Parallel beta-helix repeats, and Aspartyl esterase activity: TRIUR3_21416, TRIUR3_27976, TRIUR3_10656, TRIUR3_04778, TRIUR3_17058, TRIUR3_34408, TRIUR3_05264, TRIUR3_09892, T1LS86_TRIUA, T1M4E8_TRIUA, T1MMB9_TRIUA, T1N0V8_TRIUA, T1NIZ8_TRIUA, T1NJQ2_TRIUA, T1NSC3_TRIUA, T1NTZ8_TRIUA
Parallel beta-helix repeats, and Glycosyl hydrolases family 28: TRIUR3_04778, TRIUR3_17058, TRIUR3_34408, TRIUR3_09892, T1LS86_TRIUA, T1M4E8_TRIUA, T1MMB9_TRIUA, T1N0V8_TRIUA, T1NIZ8_TRIUA, T1NJQ2_TRIUA, T1NTZ8_TRIUA
Glycosyl hydrolases family 28, and Parallel beta-helix repeats: TRIUR3_09892, T1LS86_TRIUA, T1MMB9_TRIUA, T1N0V8_TRIUA, T1NTZ8_TRIUA
Mostly uncharacterized, incl. Glycosyl hydrolases family 32 N-terminal domain, and Positive regulation of cell differentiation: TRIUR3_17092, TRIUR3_11975, TRIUR3_11257, TRIUR3_26472, TRIUR3_32723, TRIUR3_27958, T1LHS4_TRIUA, T1MGM8_TRIUA, T1MHA7_TRIUA, T1N9L6_TRIUA, T1NNP8_TRIUA
Mixed, incl. Glycosyl hydrolases family 32 N-terminal domain, and Positive regulation of cell differentiation: TRIUR3_17092, TRIUR3_11257, TRIUR3_32723, T1LHS4_TRIUA, T1MHA7_TRIUA, T1NNP8_TRIUA
Mixed, incl. Taxis, and Serpin (serine protease inhibitor): TRIUR3_23405, TRIUR3_13285, TRIUR3_20555, T1MBN3_TRIUA, T1MEC7_TRIUA, T1MEN1_TRIUA, T1N8N6_TRIUA
Attenuation phase, and Histidine phosphotransfer kinase activity: TRIUR3_22777, TRIUR3_34804, TRIUR3_13476, TRIUR3_22733, TRIUR3_18072, TRIUR3_22886, TRIUR3_08961, TRIUR3_12779, TRIUR3_28583, TRIUR3_24346, TRIUR3_12090, TRIUR3_01817, TRIUR3_19071, TRIUR3_11874, TRIUR3_25342, TRIUR3_26375, TRIUR3_06827, TRIUR3_23269, TRIUR3_12892, TRIUR3_13020, TRIUR3_02697, TRIUR3_13810, TRIUR3_25627, TRIUR3_09886, TRIUR3_09250, TRIUR3_19227, TRIUR3_13049, TRIUR3_11881, TRIUR3_22263, TRIUR3_15269, TRIUR3_22498, TRIUR3_12091, TRIUR3_27991, TRIUR3_32344, TRIUR3_33597, TRIUR3_25778, TRIUR3_03975, T1LE50_TRIUA, T1LH40_TRIUA, T1LI26_TRIUA, T1LNQ0_TRIUA, T1LP49_TRIUA, T1LUW3_TRIUA, T1LXS0_TRIUA, T1M2Y8_TRIUA, T1M5K5_TRIUA, T1MFB0_TRIUA, T1MK90_TRIUA, T1MTI1_TRIUA, T1MW92_TRIUA, T1N6B0_TRIUA, T1N6U6_TRIUA, T1NHP0_TRIUA, T1NIH2_TRIUA, T1NPL5_TRIUA, T1NQS5_TRIUA, T1NU87_TRIUA
Mixed, incl. Protein histidine kinase activity, and Histidine phosphotransfer kinase activity: TRIUR3_22777, TRIUR3_34804, TRIUR3_18072, TRIUR3_22886, TRIUR3_08961, TRIUR3_12779, TRIUR3_12090, TRIUR3_01817, TRIUR3_11874, TRIUR3_25342, TRIUR3_26375, TRIUR3_06827, TRIUR3_23269, TRIUR3_13020, TRIUR3_02697, TRIUR3_25627, TRIUR3_09886, TRIUR3_09250, TRIUR3_19227, TRIUR3_11881, TRIUR3_22263, TRIUR3_15269, TRIUR3_22498, TRIUR3_12091, TRIUR3_27991, TRIUR3_32344, TRIUR3_33597, TRIUR3_25778, TRIUR3_03975, T1LE50_TRIUA, T1LH40_TRIUA, T1LI26_TRIUA, T1LNQ0_TRIUA, T1LP49_TRIUA, T1LUW3_TRIUA, T1LXS0_TRIUA, T1M2Y8_TRIUA, T1M5K5_TRIUA, T1MFB0_TRIUA, T1MK90_TRIUA, T1MTI1_TRIUA, T1N6B0_TRIUA, T1N6U6_TRIUA, T1NHP0_TRIUA, T1NIH2_TRIUA, T1NPL5_TRIUA, T1NQS5_TRIUA, T1NU87_TRIUA
Histidine phosphotransfer kinase activity, and Phosphoprotein: TRIUR3_22777, TRIUR3_22886, TRIUR3_08961, TRIUR3_12779, TRIUR3_12090, TRIUR3_25342, TRIUR3_06827, TRIUR3_23269, TRIUR3_25627, TRIUR3_09250, TRIUR3_19227, TRIUR3_22263, TRIUR3_12091, TRIUR3_27991, TRIUR3_32344, TRIUR3_33597, TRIUR3_25778, T1LE50_TRIUA, T1LI26_TRIUA, T1LNQ0_TRIUA, T1LUW3_TRIUA, T1LXS0_TRIUA, T1M5K5_TRIUA, T1MK90_TRIUA, T1N6B0_TRIUA, T1NHP0_TRIUA, T1NIH2_TRIUA, T1NPL5_TRIUA, T1NQS5_TRIUA, T1NU87_TRIUA
Cytokinin-activated signaling pathway: TRIUR3_22886, TRIUR3_08961, TRIUR3_12779, TRIUR3_25342, TRIUR3_06827, TRIUR3_23269, TRIUR3_25627, TRIUR3_19227, TRIUR3_22263, TRIUR3_27991, TRIUR3_32344, TRIUR3_33597, T1LE50_TRIUA, T1LI26_TRIUA, T1LNQ0_TRIUA, T1LUW3_TRIUA, T1LXS0_TRIUA, T1M5K5_TRIUA, T1MK90_TRIUA, T1N6B0_TRIUA, T1NHP0_TRIUA, T1NIH2_TRIUA, T1NPL5_TRIUA, T1NQS5_TRIUA, T1NU87_TRIUA
Cytokinin-activated signaling pathway: TRIUR3_22886, TRIUR3_08961, TRIUR3_12779, TRIUR3_25342, TRIUR3_06827, TRIUR3_25627, TRIUR3_19227, TRIUR3_22263, TRIUR3_27991, TRIUR3_32344, T1LE50_TRIUA, T1LI26_TRIUA, T1LNQ0_TRIUA, T1LUW3_TRIUA, T1LXS0_TRIUA, T1M5K5_TRIUA, T1N6B0_TRIUA, T1NHP0_TRIUA, T1NIH2_TRIUA, T1NPL5_TRIUA
Histidine phosphotransfer kinase activity, and Phosphorelay sensor kinase activity: TRIUR3_22886, TRIUR3_08961, TRIUR3_12779, TRIUR3_25342, TRIUR3_25627, TRIUR3_22263, TRIUR3_27991, TRIUR3_32344, T1LE50_TRIUA, T1LNQ0_TRIUA, T1LXS0_TRIUA, T1M5K5_TRIUA, T1N6B0_TRIUA, T1NHP0_TRIUA, T1NPL5_TRIUA
Mixed, incl. Hpt domain, and HPT domain superfamily: TRIUR3_22886, TRIUR3_08961, TRIUR3_12779, TRIUR3_25342, TRIUR3_25627, TRIUR3_27991, T1LNQ0_TRIUA, T1LXS0_TRIUA, T1M5K5_TRIUA, T1NPL5_TRIUA
Signal transduction histidine kinase, phosphotransfer (Hpt) domain, and CHASE domain: TRIUR3_22886, TRIUR3_25627, TRIUR3_27991, T1LNQ0_TRIUA, T1M5K5_TRIUA
Mixed, incl. HPT domain superfamily, and His Kinase A (phosphoacceptor) domain: TRIUR3_23269, TRIUR3_33597, T1MK90_TRIUA, T1NQS5_TRIUA, T1NU87_TRIUA
Mixed, incl. Domain present in phytochromes and cGMP-specific phosphodiesterases., and Protein of unknown function (DUF778): TRIUR3_34804, TRIUR3_01817, TRIUR3_11874, TRIUR3_26375, TRIUR3_13020, TRIUR3_02697, TRIUR3_09886, TRIUR3_11881, TRIUR3_15269, TRIUR3_22498, TRIUR3_03975, T1LH40_TRIUA, T1LP49_TRIUA, T1M2Y8_TRIUA, T1MFB0_TRIUA, T1MTI1_TRIUA, T1N6U6_TRIUA
Domain present in phytochromes and cGMP-specific phosphodiesterases., and Protein of unknown function (DUF778): TRIUR3_01817, TRIUR3_11874, TRIUR3_26375, TRIUR3_13020, TRIUR3_02697, TRIUR3_11881, TRIUR3_15269, TRIUR3_22498, TRIUR3_03975, T1M2Y8_TRIUA, T1MFB0_TRIUA, T1N6U6_TRIUA
Protein of unknown function (DUF778), and Alkene binding: TRIUR3_11874, TRIUR3_13020, TRIUR3_02697, TRIUR3_11881, TRIUR3_22498, T1M2Y8_TRIUA
Ammonium/urea transporter, and Preprotein binding: TRIUR3_13476, TRIUR3_22733, TRIUR3_19071, TRIUR3_12892, TRIUR3_13810
Inositol trisphosphate kinase activity, and Histidine acid phosphatase, VIP1 family: TRIUR3_02150, TRIUR3_02149, TRIUR3_06167, TRIUR3_05805, TRIUR3_28152, TRIUR3_32373, TRIUR3_03571, TRIUR3_14767, TRIUR3_22375, TRIUR3_03756, TRIUR3_09637, TRIUR3_03755, TRIUR3_03754, T1NH63_TRIUA
Histidine acid phosphatase, VIP1 family: TRIUR3_02150, TRIUR3_02149, TRIUR3_03756, TRIUR3_03755, TRIUR3_03754
Inositol trisphosphate kinase activity: TRIUR3_06167, TRIUR3_05805, TRIUR3_28152, TRIUR3_03571, TRIUR3_14767, TRIUR3_22375, T1NH63_TRIUA
Ascorbate and aldarate metabolism: TRIUR3_13347, TRIUR3_13346, TRIUR3_05839, TRIUR3_33614, TRIUR3_32440, TRIUR3_05838, TRIUR3_12752, TRIUR3_25546, TRIUR3_32795, TRIUR3_24008, TRIUR3_09181, TRIUR3_15946, TRIUR3_22014, TRIUR3_18522, TRIUR3_30693, TRIUR3_20326, TRIUR3_26717, TRIUR3_23052, TRIUR3_26505, TRIUR3_01974, TRIUR3_19171, TRIUR3_19170, TRIUR3_10568, TRIUR3_14652, TRIUR3_14147, TRIUR3_04456, TRIUR3_05095, TRIUR3_31904, T1M0X9_TRIUA, T1M5F0_TRIUA, T1MEJ3_TRIUA, T1NFQ2_TRIUA, T1NFV9_TRIUA, T1NPK3_TRIUA
Ascorbate and aldarate metabolism: TRIUR3_13347, TRIUR3_13346, TRIUR3_33614, TRIUR3_12752, TRIUR3_25546, TRIUR3_32795, TRIUR3_24008, TRIUR3_09181, TRIUR3_15946, TRIUR3_22014, TRIUR3_18522, TRIUR3_30693, TRIUR3_20326, TRIUR3_26717, TRIUR3_23052, TRIUR3_01974, TRIUR3_19171, TRIUR3_19170, TRIUR3_10568, TRIUR3_14652, TRIUR3_14147, TRIUR3_04456, TRIUR3_05095, TRIUR3_31904, T1M0X9_TRIUA, T1M5F0_TRIUA, T1MEJ3_TRIUA, T1NFV9_TRIUA
L-ascorbate peroxidase activity, and L-ascorbic acid metabolic process: TRIUR3_13346, TRIUR3_33614, TRIUR3_25546, TRIUR3_32795, TRIUR3_15946, TRIUR3_22014, TRIUR3_18522, TRIUR3_30693, TRIUR3_20326, TRIUR3_26717, TRIUR3_01974, TRIUR3_19171, TRIUR3_19170, TRIUR3_10568, TRIUR3_14147, TRIUR3_04456, TRIUR3_05095, TRIUR3_31904, T1M0X9_TRIUA, T1M5F0_TRIUA, T1MEJ3_TRIUA
L-ascorbate peroxidase activity, and Dehydroascorbate reductases DHAR1/2/3/4: TRIUR3_13346, TRIUR3_33614, TRIUR3_25546, TRIUR3_15946, TRIUR3_22014, TRIUR3_18522, TRIUR3_30693, TRIUR3_01974, TRIUR3_19171, TRIUR3_10568, TRIUR3_14147, T1M0X9_TRIUA, T1MEJ3_TRIUA
Dehydroascorbate reductases DHAR1/2/3/4, and Monodehydroascorbate reductase (NADH) activity: TRIUR3_15946, TRIUR3_22014, TRIUR3_18522, TRIUR3_30693, T1M0X9_TRIUA
L-ascorbate peroxidase activity, and D-arabinono-1,4-lactone oxidase, C-terminal domain: TRIUR3_13346, TRIUR3_25546, TRIUR3_19171, TRIUR3_10568, T1MEJ3_TRIUA
